Peptidoglycan recycling in Pollutimonas bauzanensis

Class: Cell wall biogenesis. Proteins placed by automatic annotation (unreviewed entries).

Member: anhydro-N-acetylmuramic acid kinase (EC 2.7.1.170). Genes: anmK (SAMN04488135_103502, A0A1M5TWF3)
  1,6-anhydro-N-acetyl-beta-muramate + ATP + H2O = N-acetyl-D-muramate 6-phosphate + ADP + H(+) [RHEA:24952]
Member: UDP-N-acetylmuramate L-alanyl-gamma-D-glutamyl-meso-2,6-diaminoheptanedioate ligase (EC 6.3.2.45). Genes: mpl (SAMN04488135_103474, A0A1M5TU60)
  UDP-N-acetyl-alpha-D-muramate + L-alanyl-gamma-D-glutamyl-meso-2,6-diaminopimelate + ATP = UDP-N-acetyl-alpha-D-muramoyl-L-alanyl-gamma-D-glutamyl-meso-2,6-diaminopimelate + ADP + phosphate + H(+) [RHEA:29563]
Other members. Genes: nagZ (SAMN04488135_101434, A0A1M5N8X6)
